Teichoic acid biosynthesis - Aerococcus loyolae
KEGG pathway aloy00552
Organism: Aerococcus loyolae (Prokaryotes > Bacteria > Bacilli > Aerococcus)
Derived from the reference map by orthology, which does not show that the pathway is active here.
Class: Metabolism > Glycan biosynthesis and metabolism

Teichoic acids (TAs) are a class of cell surface glycopolymers found in the cell wall of Gram-positive bacteria. They are anionic polymers consisting of glycerol phosphate (GroP) or ribitol phosphate (RboP) repeat units linked by phosphodiester bonds. There are two types of teichoic acids: wall teichoic acid (WTA), which is attached to peptidoglycan by a disaccharide linkage unit, and lipoteichoic acid (LTA), which is attached to the plasma membrane by the Glc-DAG anchor. The repat units of both WTA and LTA may further be modified by glycosyl residues and/or D-alanine esters, generating structural variations.

## Reactions
  alpha-Glc-DAG + (Cho)4 (FucNAc4N)2 (GalNAc)4 (Glc)2 (Rib-ol)2 (*)1 (P)6 (PP-Und)1 => (Cho)4 (DAG)1 (FucNAc4N)2 (GalNAc)4 (Glc)3 (Rib-ol)2 (*)1 (P)6. G13202 + alpha-Glc-DAG <=> G13203 + di-trans,poly-cis-Undecaprenyl diphosphate (R12905). Catalysed by lipoteichoic acid ligase: CJ190_005300.
  di-trans,poly-cis-Undecaprenyl diphosphate => di-trans,poly-cis-Undecaprenyl phosphate. di-trans,poly-cis-Undecaprenyl diphosphate + H2O <=> di-trans,poly-cis-Undecaprenyl phosphate + Orthophosphate (R05627, EC 3.6.1.27). Catalysed by undecaprenyl-diphosphatase: CJ190_003735.
  UDP-N-acetyl-alpha-D-glucosamine => UDP-2-acetamido-4-dehydro-2,6-dideoxyglucose. UDP-N-acetyl-alpha-D-glucosamine <=> UDP-2-acetamido-4-dehydro-2,6-dideoxyglucose + H2O (R10266, EC 4.2.1.135). Catalysed by UDP-N-acetylglucosamine 4,6-dehydratase: CJ190_005605.
  UDP-D-glucose + 1,2-Diacyl-sn-glycerol => alpha-Glc-DAG. UDP-D-glucose + 1,2-Diacyl-sn-glycerol <=> UDP + alpha-Glc-DAG (R12902, EC 2.4.1.337). Catalysed by 1,2-diacylglycerol 3-alpha-glucosyltransferase: CJ190_002895.

## Other genes on the map
  CJ190_001850: LCP family protein [K01005; EC 2.7.8.-]
  CJ190_005625: LCP family protein [K01005; EC 2.7.8.-]
